Solute transport > primary active transport
Marchantia polymorpha, MapMan bin assignment (MapMan store resource 538)

Identifier: 24.1
Parent bin: Solute transport
Child terms with annotated genes: Solute transport > primary active transport > V-type ATPase complex (23); Solute transport > primary active transport > P-type ATPase superfamily (48); Solute transport > primary active transport > ABC superfamily (77); Solute transport > primary active transport > VHP PPase family (2)

Solute transport > primary active transport > V-type ATPase complex (23):
mapoly0004s0158 mapoly0006s0177 mapoly0006s0191 mapoly0008s0011 mapoly0008s0098 mapoly0010s0136 mapoly0011s0112 mapoly0016s0012 mapoly0023s0165 mapoly0030s0104 mapoly0045s0035 mapoly0058s0061 mapoly0058s0087 mapoly0079s0004 mapoly0093s0019 mapoly0098s0021 mapoly0102s0002 mapoly0105s0055 mapoly0113s0041 mapoly0126s0013 mapoly0140s0023 mapoly0157s0004 mapoly0188s0004

Solute transport > primary active transport > P-type ATPase superfamily (48):
mapoly0002s0327, mapoly0004s0165, mapoly0005s0144, mapoly0006s0245, mapoly0006s0246, mapoly0006s0247, mapoly0006s0248, mapoly0009s0074, mapoly0011s0217, mapoly0013s0119, mapoly0013s0191, mapoly0019s0084, mapoly0019s0140, mapoly0020s0002, mapoly0020s0104, mapoly0020s0113, mapoly0026s0031, mapoly0031s0155, mapoly0031s0179, mapoly0034s0113, mapoly0034s0115, mapoly0040s0031, mapoly0043s0122, mapoly0044s0031, mapoly0047s0098,
mapoly0049s0123, mapoly0050s0042, mapoly0050s0043, mapoly0050s0044, mapoly0050s0045, mapoly0050s0047, mapoly0050s0108, mapoly0050s0132, mapoly0053s0006, mapoly0071s0034, mapoly0079s0021, mapoly0080s0002, mapoly0082s0070, mapoly0086s0023, mapoly0089s0056, mapoly0100s0016, mapoly0108s0036, mapoly0125s0027, mapoly0152s0029, mapoly0155s0012, mapoly0158s0038, mapoly0278s0009, mapoly0538s0001

Solute transport > primary active transport > ABC superfamily (77):
mapoly0021s0082, mapoly0001s0331, mapoly0009s0026, mapoly0083s0014, mapoly0062s0086, mapoly0021s0156, mapoly0040s0035, mapoly0042s0109, mapoly0109s0013, mapoly0171s0004, mapoly0040s0080, mapoly0097s0054, mapoly0144s0028, mapoly0032s0013, mapoly0065s0035, mapoly0031s0045, mapoly0526s0002, mapoly0075s0079, mapoly0125s0012, mapoly0133s0051, mapoly0004s0001, mapoly0061s0083, mapoly0049s0026, mapoly0094s0060, mapoly0001s0191,
mapoly0111s0014, mapoly0040s0011, mapoly0002s0234, mapoly0066s0022, mapoly0075s0052, mapoly0071s0033, mapoly0094s0070, mapoly0028s0077, mapoly0009s0071, mapoly0061s0001, mapoly0165s0010, mapoly0101s0011, mapoly0027s0063, mapoly0023s0157, mapoly0182s0009, mapoly0097s0053, mapoly0014s0102, mapoly0027s0141, mapoly0087s0041, mapoly0109s0011, mapoly0049s0019, mapoly0115s0036, mapoly0002s0324, mapoly0025s0012, mapoly0054s0024,
mapoly0002s0337, mapoly0020s0021, mapoly0109s0010, mapoly0078s0053, mapoly0042s0048, mapoly0140s0016, mapoly0075s0053, mapoly0011s0127, mapoly0098s0052, mapoly0011s0178, mapoly0123s0008, mapoly0084s0042, mapoly0015s0086, mapoly0011s0180, mapoly0176s0013, mapoly0134s0014, mapoly0165s0002, mapoly0091s0010, mapoly0037s0014, mapoly0147s0016, mapoly0142s0030, mapoly0011s0164, mapoly0008s0003, mapoly0032s0017, mapoly0040s0071,
mapoly0025s0137, mapoly0032s0016

Solute transport > primary active transport > VHP PPase family (2):
- mapoly0041s0092
- mapoly0177s0007
